# Vesicle trafficking > post-Golgi trafficking > clathrin coated vesicle (CCV) machinery > AP-3 cargo adaptor complex

Organism: Solanum lycopersicum
Source: MapMan bin assignment (PLAZA 5.0)

Vesicle trafficking > post-Golgi trafficking > clathrin coated vesicle (CCV) machinery > AP-3 cargo adaptor complex > large subunit delta (AP3D) (1):
Solyc03g119270.1

Vesicle trafficking > post-Golgi trafficking > clathrin coated vesicle (CCV) machinery > AP-3 cargo adaptor complex > large subunit beta (AP3B) (1):
- LOC101259755 (AP3-complex subunit beta-A)

Vesicle trafficking > post-Golgi trafficking > clathrin coated vesicle (CCV) machinery > AP-3 cargo adaptor complex > medium subunit mu (AP3M) (1):
- LOC101256128 (AP-3 complex subunit mu)

Vesicle trafficking > post-Golgi trafficking > clathrin coated vesicle (CCV) machinery > AP-3 cargo adaptor complex > small subunit sigma (AP3S) (2):
LOC101260097, LOC101266464

Identifier: 22.3.1.4
Parent bin: Vesicle trafficking > post-Golgi trafficking > clathrin coated vesicle (CCV) machinery
Child terms with annotated genes: Vesicle trafficking > post-Golgi trafficking > clathrin coated vesicle (CCV) machinery > AP-3 cargo adaptor complex > large subunit delta (AP3D) (1); Vesicle trafficking > post-Golgi trafficking > clathrin coated vesicle (CCV) machinery > AP-3 cargo adaptor complex > large subunit beta (AP3B) (1); Vesicle trafficking > post-Golgi trafficking > clathrin coated vesicle (CCV) machinery > AP-3 cargo adaptor complex > medium subunit mu (AP3M) (1); Vesicle trafficking > post-Golgi trafficking > clathrin coated vesicle (CCV) machinery > AP-3 cargo adaptor complex > small subunit sigma (AP3S) (2)
